# Nucleotide metabolism > pyrimidines > catabolism > pseudouridine catabolic pathway > pseudouridine monophosphate glycosylase (PUMY)

Organism: Spirodela polyrhiza
Source: MapMan bin assignment (MapMan store resource 545)

Genes assigned to this bin (1):
- spipo0g0077800

Identifier: 6.2.4.7.2
Parent bin: Nucleotide metabolism > pyrimidines > catabolism > pseudouridine catabolic pathway
